# Lipid metabolism > lipid droplet-associated activities > peroxygenase (CALEOSIN/CLO/PXG)

Organism: Vaccinium macrocarpon
Source: MapMan bin assignment (PLAZA 5.0)

Genes assigned to this bin (4):
- vmacro08547
- vmacro10379
- vmacro15473
- vmacro22455

Identifier: 5.9.3
Parent bin: Lipid metabolism > lipid droplet-associated activities
